Organism: Tarenaya hassleriana
Source: MapMan bin assignment (PLAZA 5.0)

Genes assigned to this bin (4):
THA.LOC104808660, THA.LOC104812792, THA.LOC104802225, THA.LOC104804769

MapMan bin: RNA biosynthesis > RNA polymerase II-dependent transcription > transcription co-activation > MEDIATOR complex > tail module > component MED5/MED24/MED33
Identifier: 15.3.4.4.3.3
Parent bin: RNA biosynthesis > RNA polymerase II-dependent transcription > transcription co-activation > MEDIATOR complex > tail module
